One subsystem of EMBL GEMs Saccharomonospora cyanea NA 134, a genome-scale metabolic model of Saccharomonospora cyanea NA 134: 5 reactions and 5 genes.
The model file names no subsystems; reactions are grouped by the subsystem or pathway that their identifiers have in BiGG, VMH, KEGG or MetaCyc, so a group may be only a fragment of its pathway.

- Acetyl-CoA + Decanoyl CoA ⇌ 3-Oxododecanoyl-CoA + CoA in the cytosol. Acetyl CoA C acyltransferase  decanoyl CoA (EC 2.3.1.16), encoded by WP_005459148.1.
- Acetyl-CoA + Dodecanoyl CoA n C120CoA ⇌ 3-Oxotetradecanoyl-CoA + CoA in the cytosol. Acetyl CoA C acyltransferase  dodecanoyl CoA, encoded by WP_005459148.1.
- O2 + 2 2-Methylbutanoyl-CoA → 2 H2O + 2 Trans-2-Methylbut-2-enoyl-CoA in the cytosol. Acyl CoA dehydrogenase  2 methylbutnoyl CoA (EC 1.3.99.2), encoded by WP_005456018.1 or WP_005458892.1.
- NAD+ + Decanoyl CoA ⇌ Trans-Dec-2-enoyl-CoA + H+ + NADH in the cytosol. Acyl CoA dehydrogenase  decanoyl CoA (EC 1.1.1, 1.3.99.3), encoded by WP_005458578.1 or WP_043537471.1.
- NAD+ + Dodecanoyl CoA n C120CoA ⇌ H+ + NADH + Trans Dodec 2 enoyl CoA in the cytosol. Acyl CoA dehydrogenase  dodecanoyl CoA, encoded by WP_005458578.1 or WP_043537471.1.

Genes: WP_005459148.1, WP_005456018.1, WP_005458892.1, WP_005458578.1, WP_043537471.1

Subsystem: Lipids